Pyrimidine salvage in Gracilinema caldarium DSM 7334

Genome GCF_000219725.1 (Spirochaetota); 7 of 11 orthologous groups present.

- Cdd, Cytidine deaminase (COG0295; EC 3.5.4.5): SPICA_RS05285 (WP_013968504.1, 133 aa)
  (1) cytidine + H2O + H(+) = uridine + NH4(+). (2) 2'-deoxycytidine + H2O + H(+) = 2'-deoxyuridine + NH4(+)
- SsnA, Cytosine deaminase (COG0402; EC 3.5.4.1): SPICA_RS03890 (WP_013968236.1, 411 aa)
  cytosine + H2O + H(+) = uracil + NH4(+)
- Upp, Uracil phosphoribosyltransferase (COG0035; EC 2.4.2.9): SPICA_RS07600 (WP_013968948.1, 353 aa)
  UMP + diphosphate = 5-phospho-alpha-D-ribose 1-diphosphate + uracil
- Udk, Uridine kinase (COG0572; EC 2.7.1.48): SPICA_RS08475 (WP_013969117.1, 552 aa), SPICA_RS13855 (WP_013970111.1, 204 aa)
  (1) uridine + ATP = UMP + ADP + H(+). (2) cytidine + ATP = CMP + ADP + H(+)
- DeoA, Thymidine phosphorylase (COG0213; EC 2.4.2.4): SPICA_RS10015 (WP_013969390.1, 435 aa)
  thymidine + phosphate = 2-deoxy-alpha-D-ribose 1-phosphate + thymine
- NrdA, Ribonucleotide reductase alpha subunit (COG0209; EC 1.17.4.1): SPICA_RS10030 (WP_013969393.1, 1235 aa)
  a 2'-deoxyribonucleoside 5'-diphosphate + [thioredoxin]-disulfide + H2O = a ribonucleoside 5'-diphosphate + [thioredoxin]-dithiol
- Tdk, Thymidine kinase (COG1435; EC 2.7.1.21): SPICA_RS05295 (WP_013968506.1, 388 aa)
  thymidine + ATP = dTMP + ADP + H(+)
Not found in this genome: PyrR (COG2065), NrdB (COG0208), Udp (COG2820), URH1 (COG1957)
